Histidine metabolism in Merdibacter massiliensis Marseille P3254
Subsystem of AGORA2 Merdibacter massiliensis Marseille P3254, a genome-scale metabolic model of Merdibacter massiliensis Marseille P3254, version 2.01. It holds 10 reactions and 11 genes.
Reactions are grouped by the subsystem they have in other AGORA2 strains.

1. ATP phosphoribosyltransferase, EC 2.4.2.17
   ATP + 5-Phospho-alpha-D-ribose 1-diphosphate -> Diphosphate + 1-(5-Phosphoribosyl)-ATP  (cytoplasm)
   Genes: BQ9859_RS07395 or (BQ9859_RS07400 and unknown gene)

2. phosphoribosyl-ATP pyrophosphatase, EC 3.6.1.31
   H2O + 1-(5-Phosphoribosyl)-ATP -> H+ + Diphosphate + 1-(5-Phosphoribosyl)-AMP  (cytoplasm)
   Genes: unknown gene and BQ9859_RS07360

3. phosphoribosyl-AMP cyclohydrolase, EC 3.5.4.19
   H2O + 1-(5-Phosphoribosyl)-AMP -> 1-(5-Phosphoribosyl)-5-[(5-phosphoribosylamino)methylideneamino]imidazole-4-carboxamide  (cytoplasm)
   Genes: unknown gene and BQ9859_RS07360

4. 1-(5-phosphoribosyl)-5-[(5-phosphoribosylamino)methylideneamino)imidazole-4-carboxamide isomerase, EC 5.3.1.16
   1-(5-Phosphoribosyl)-5-[(5-phosphoribosylamino)methylideneamino]imidazole-4-carboxamide <-> 5-[(5-phospho-1-deoxyribulos-1-ylamino)methylideneamino]-1-(5-phosphoribosyl)imidazole-4-carboxamide  (cytoplasm)
   Genes: BQ9859_RS07370

5. Imidazole-glycerol-3-phosphate synthase, EC 2.4.2.-
   L-glutamine + 5-[(5-phospho-1-deoxyribulos-1-ylamino)methylideneamino]-1-(5-phosphoribosyl)imidazole-4-carboxamide -> 5-Amino-1-(5-Phospho-D-ribosyl)imidazole-4-carboxamide + D-erythro-1-(Imidazol-4-yl)glycerol 3-phosphate + L-glutamate + H+  (cytoplasm)
   Genes: BQ9859_RS07365 and BQ9859_RS07375

6. imidazoleglycerol-phosphate dehydratase, EC 4.2.1.19
   D-erythro-1-(Imidazol-4-yl)glycerol 3-phosphate -> H2O + 3-(Imidazol-4-yl)-2-oxopropyl phosphate  (cytoplasm)
   Genes: BQ9859_RS07380

7. Histidinol-phosphate aminotransferase (EC 2.6.1.9)
   2-Oxoglutarate + L-Histidinol phosphate <-> L-glutamate + 3-(Imidazol-4-yl)-2-oxopropyl phosphate  (cytoplasm)
   Genes: BQ9859_RS07385 and unknown gene

8. histidinol-phosphatase, EC 3.1.3.15
   H2O + L-Histidinol phosphate -> L-Histidinol + phosphate  (cytoplasm)
   Genes: BQ9859_RS03365 or BQ9859_RS07075

9. L-histidinol:NAD+ oxidoreductase
   L-Histidinol + NAD+ <-> H+ + L-Histidinal + NADH  (cytoplasm)
   Genes: BQ9859_RS07390

10. L-histidinal:NAD+ oxidoreductase
   H2O + L-Histidinal + NAD+ -> 2 H+ + L-histidine + NADH  (cytoplasm)
   Genes: BQ9859_RS07390